Gut microbiome atlas model msp_0069: Biosynthesis of unsaturated fatty acids
Organism: Bacteroides vulgatus (metagenomic species pangenome msp_0069)
6 reactions.
The model file names no subsystems; reactions are grouped by the subsystem or pathway that their identifiers have in BiGG, VMH, KEGG or MetaCyc, so a group may be only a fragment of its pathway.

- NADPH + H+ + 3-Oxostearoyl-CoA → NADP + 3-Hydroxystearoyl-CoA in the cytosol. rxn07573 (EC 1.1.1.-), no gene assigned.
- H2O + strcoa → CoA + H+ + ocdca in the cytosol. fatty-acid-CoA thioesterase (octadecanoate) (EC 3.1.2.2), no gene assigned.
- H2O + Oleoyl-CoA → CoA + H+ + Oleate in the cytosol. Oleoyl-CoA hydrolase (EC 3.1.2.2), no gene assigned.
- H2O + Linoleoyl-CoA → CoA + H+ + Linoleate in the cytosol. Linoleoyl-CoA hydrolase (EC 3.1.2.2), no gene assigned.
- H2O + alpha-Linolenoyl-CoA → CoA + H+ + Linolenate in the cytosol. rxn11713 (EC 3.1.2.2), no gene assigned.
- H2O + gamma-Linolenoyl-CoA → CoA + H+ + Gamolenic acid in the cytosol. rxn11716 (EC 3.1.2.2), no gene assigned.